Murein Recycling in Devosia soli GH2 10
Subsystem of EMBL GEMs Devosia soli GH2 10, a genome-scale metabolic model of Devosia soli GH2 10. It holds 18 reactions and 18 genes.
The model file names no subsystems; reactions are grouped by the subsystem or pathway that their identifiers have in BiGG, VMH, KEGG or MetaCyc, so a group may be only a fragment of its pathway.

reaction | equation | compartment | EC | gene rule | PMID
MDDEP4pp: Murein D,D-endopeptidase (murein4px4px4p) (periplasm) | H2O + Three disacharide linked murein units (tetrapeptide crosslinked tetrapeptide (A2pm->D-ala) & tetrapeptide corsslinked tetrapeptide (A2pm->D-ala)) (middle of chain) => Three disacharide linked murein units (tetrapeptide crosslinked tetrapeptide (A2pm->D-ala), one uncrosslinked tetrapaptide) (middle of chain) | periplasm | - | - | -
MLTGY4pp: Murein lytic transglycosylase (murein4px4p4p) (periplasm) | Three disacharide linked murein units (tetrapeptide crosslinked tetrapeptide (A2pm->D-ala), one uncrosslinked tetrapaptide) (middle of chain) => N-Acetyl-D-glucosamine(anhydrous)N-Acetylmuramyl-tetrapeptide + Two disacharide linked murein units, tetrapeptide corsslinked tetrapeptide (A2pm->D-ala) (middle of chain) | periplasm | - | WP_046144125.1 or WP_083982450.1 | -
AGM4PApp: N-Acetyl-D-glucosamine(anhydrous)N-Acetylmuramyl-tetrapeptide amidase (periplasm) | N-Acetyl-D-glucosamine(anhydrous)N-Acetylmuramyl-tetrapeptide + H2O => L-alanine-D-glutamate-meso-2,6-diaminoheptanedioate-D-alanine + N-Acetyl-D-glucosamine(anhydrous)N-Acetylmuramic acid | periplasm | - | WP_083982739.1 | -
4PEPTabcpp: Tetrapeptide (LalaDgluMdapDala) transport via ABC system (periplasm) | ATP [cytosol] + H2O [cytosol] + L-alanine-D-glutamate-meso-2,6-diaminoheptanedioate-D-alanine [periplasm] => L-alanine-D-glutamate-meso-2,6-diaminoheptanedioate-D-alanine [cytosol] + ADP [cytosol] + H+ [cytosol] + Phosphate [cytosol] | several | - | (WP_046141194.1 and WP_046144022.1 and WP_046144059.1 and WP_046144666.1 and WP_052951786.1) or (WP_046144021.1 and WP_046144022.1 and WP_046144059.1 and WP_046144666.1 and WP_052951786.1) or (WP_046144021.1 and WP_046144022.1 and WP_046144059.1 and WP_052951786.1 and WP_052951787.1) | -
4PCP: Tetrapeptide L,D-carboxypeptidase | L-alanine-D-glutamate-meso-2,6-diaminoheptanedioate-D-alanine + H2O => L-alanine-D-glutamate-meso-2,6-diaminoheptanedioate + D-Alanine | cytosol | - | - | -
UM3PL: UDP-N-acetylmuramate:L-alanyl-gamma-D-glutamyl-meso-diaminopimelate ligase | L-alanine-D-glutamate-meso-2,6-diaminoheptanedioate + ATP + UDP-N-acetylmuramate => ADP + H+ + Phosphate + UDP-N-acetylmuramoyl-L-alanyl-D-gamma-glutamyl-meso-2,6-diaminopimelate | cytosol | - | - | -
AGMt2pp: GlcNAc-anhMurNAc transport in via proton symport (periplasm) | N-Acetyl-D-glucosamine(anhydrous)N-Acetylmuramic acid [periplasm] + H+ [periplasm] => N-Acetyl-D-glucosamine(anhydrous)N-Acetylmuramic acid [cytosol] + H+ [cytosol] | several | - | - | -
AGMH: N-Acetyl-D-glucosamine(anhydrous)N-Acetylmuramyl beta -1,4-N-acetylglucosaminidase | N-Acetyl-D-glucosamine(anhydrous)N-Acetylmuramic acid + H2O => N-Acetyl-D-glucosamine + 1,6-anhydrous-N-Acetylmuramate | cytosol | - | WP_083982460.1 | -
ACGAMK: N-acetylglucosamine kinase | N-Acetyl-D-glucosamine + ATP => N-Acetyl-D-glucosamine 6-phosphate + ADP + H+ | cytosol | 2.7.1.59 | WP_046144735.1 | -
ANHMK: 1,6-anhydrous-N-Acetylmuramate kinase | 1,6-anhydrous-N-Acetylmuramate + ATP + H2O => N-acetylmuramate 6-phosphate + ADP + H+ | cytosol | - | - | -
MDDEP1pp: Murein D,D-endopeptidase (murein4px4p) (periplasm) | H2O + Two disacharide linked murein units, tetrapeptide corsslinked tetrapeptide (A2pm->D-ala) (middle of chain) => Two linked disacharide tetrapeptide murein units (uncrosslinked, middle of chain) | periplasm | - | - | -
MLTGY1pp: Murein lytic transglycosylase (murein4p4p) (periplasm) | Two linked disacharide tetrapeptide murein units (uncrosslinked, middle of chain) => 2 N-Acetyl-D-glucosamine(anhydrous)N-Acetylmuramyl-tetrapeptide | periplasm | - | WP_046144125.1 or WP_083982450.1 | -
MLDEP1pp: Murein L,D-endopeptidase (murein3px3p) (periplasm) | H2O + Two disacharide linked murein units, tripeptide crosslinked tripeptide (A2pm->A2pm) (middle of chain) => Two linked disacharide tripeptide murein units (uncrosslinked, middle of chain) | periplasm | - | WP_046142076.1 or WP_046142077.1 or WP_052951621.1 or WP_052951766.1 or WP_083982430.1 or WP_083982712.1 | -
MLTGY3pp: Murein lytic transglycosylase (murein3p3p) (periplasm) | Two linked disacharide tripeptide murein units (uncrosslinked, middle of chain) => 2 N-Acetyl-D-glucosamine(anhydrous)N-Acetylmuramyl-tripeptide | periplasm | - | WP_046144125.1 or WP_083982450.1 | -
AGM3PApp: N-Acetyl-D-glucosamine(anhydrous)N-Acetylmuramyl-tripeptide amidase (periplasm) | N-Acetyl-D-glucosamine(anhydrous)N-Acetylmuramyl-tripeptide + H2O => L-alanine-D-glutamate-meso-2,6-diaminoheptanedioate + N-Acetyl-D-glucosamine(anhydrous)N-Acetylmuramic acid | periplasm | - | WP_083982739.1 | -
3PEPTabcpp: Tripeptide (LalaDgluMdap) transport via ABC system (periplasm) | ATP [cytosol] + H2O [cytosol] + L-alanine-D-glutamate-meso-2,6-diaminoheptanedioate [periplasm] => L-alanine-D-glutamate-meso-2,6-diaminoheptanedioate [cytosol] + ADP [cytosol] + H+ [cytosol] + Phosphate [cytosol] | several | - | (WP_046144021.1 and WP_046144022.1 and WP_046144059.1 and WP_046144666.1 and WP_052951786.1) or (WP_046144021.1 and WP_046144022.1 and WP_046144059.1 and WP_052951786.1 and WP_052951787.1) | -
MLDEP2pp: Murein L,D-endopeptidase (murein5px3p) (periplasm) | H2O + Two disacharide linked murein units, pentapeptide corsslinked tripeptide (A2pm->A2pm) (middle of chain) => Two linked disacharide pentapeptide and tripeptide murein units (uncrosslinked, middle of chain) | periplasm | - | WP_046142076.1 or WP_046142077.1 or WP_052951621.1 or WP_052951766.1 or WP_083982430.1 or WP_083982712.1 | -
MLTGY2pp: Murein lytic transglycosylase (murein4p3p) (periplasm) | Two linked disacharide tetrapeptide and tripeptide murein units (uncrosslinked, middle of chain) => N-Acetyl-D-glucosamine(anhydrous)N-Acetylmuramyl-tripeptide + N-Acetyl-D-glucosamine(anhydrous)N-Acetylmuramyl-tetrapeptide | periplasm | - | WP_046144125.1 or WP_083982450.1 | -

Genes: WP_046144021.1, WP_046144022.1, WP_046144059.1, WP_046144666.1, WP_052951786.1, WP_052951787.1, WP_046141194.1, WP_046144735.1, WP_083982739.1, WP_083982460.1, WP_046142076.1, WP_046142077.1, WP_052951621.1, WP_052951766.1, WP_083982430.1, WP_083982712.1, WP_046144125.1, WP_083982450.1